eumelanin biosynthesis

Organism: Camptotheca acuminata
Source: CacuminataCyc enzyme list, placed on PMN pathways by enzyme name (computationally predicted pathway/genome database)

Identifier: PWY-6498
Synonyms: melanochrome biosynthesis; melanogenesis
Pathway class: Other Biosynthesis
Evidence in the reference record: computational

Summary (from the reference record of this pathway):
Summary from MetaCyc:

Eumelanin is a common type of melanin pigment, which is found in hair and skin. There are two types of eumelanin, black and brown, which differ by their pattern of polymer bonds. A small amount of black eumelanin in the absence of other pigments causes grey hair, while a small amount of brown eumelanin in the absence of other pigments causes yellow (blond) color hair.

Spectroscopic studies of the biosynthesis of eumelanin showed that it takes place in three chromophoric phases. The first phase corresponds to the formation of the red pigment L-dopachrome (λmax 475 nm) (see L-dopa and L-dopachrome biosynthesis). The second phase corresponds to a purple intermediate, which was designated melanochrome, with a broad absorption maximum at 540 nm, and the third phase is characterized by a general absorption due to eumelanin.

The oxidation of L-dopachrome to melanochrome occurs spontaneously in vitro but has been shown to be under enzymatic control in vivo. L-dopachrome is converted into two compounds - a spontaneous decarboxylation to 5,6-dihydroxyindole, and an enzymatic tautomerization to 5,6-dihydroxyindole-2-carboxylate [PMID 4031539]. Both of these products are then oxidized to quinones, which are polymerized to form melanochrome and eventually eumelanin.

In vertebrates, the pathway involves the activities of three related proteins, all members of the tyrosinase gene family: tyrosinase (HS01248), tyrosinase-related protein 1 (G-11989) and tyrosinase-related protein 2 (G-11991).

The enzymatic activities of tyrosinase and tyrosinase-related protein 2 (L-dopachrome tautomerase) are well established. Tyrosinase is the initial, rate-limiting enzyme of melanogenesis, catalyzing the first two steps from L-tyrosine via L-dopa to dopaquinone, which goes through a series of spontaneous reactions yielding L-dopachrome (see L-dopa and L-dopachrome biosynthesis). Subsequently, the G-11991-encoded L-dopachrome tautomerase converts L-dopachrome into 5,6-dihydroxyindole-2-carboxylate (DHICA).

The role of the third family member, G-11989, is less clear. Despite its structural similarity to Tyr and Dct, the enzymatic function of Tyrp1 is controversial and might be species-specific [PMID 11775055]. A MONOMER-15620 (DHICA oxidase) activity has been demonstrated for the murine G-11989 protein [PMID 8027058, 7813420, 7855068], but in humans HS01248 and not TYRP1 performs this function [PMID 9758418, 11171088]. As Tyr and Tyrp1 are part of the ‘melanogenic complex’ and are known to form heterodimers, it is possible that the main function of human Tyrp1 is to stabilize tyrosinase [PMID 7787879, 9822646, 18042623].

The two products of L-dopachrome oxidation, indole-5,6-quinone and indole-5,6-quinone-2-carboxylate, polymerize to form a mixture of different dimers and trimers, known under the name melanochrome. The polymerization can be induced by the presence of certain metal ions such as Ni2+ or Zn2+, but could also be catalyzed enzymatically by tyrosinase or by peroxidases. Different routes were shown to result in the formation of different compounds. For example, studies using 5,6-dihydroxyindole as substrate found that the predominant product was the 2-2'-linked dimer 2-(5,6-dihydroxy-1H-indol-2-yl)-1H-indole-5,6-diol when metal ions were added, but the 2-4'-linked dimer 2-(5,6-dihydroxy-1H-indol-4-yl)-1H-indole-5,6-diol when tyrosinase was added. When peroxidase was added to the reaction, the 2-4'-linked dimer was still formed, but a third product, the 2-7'-linked dimer 2-(5,6-dihydroxy-1H-indol-7-yl)-1H-indole-5,6-diol was also present. Similarly, when indole-5,6-quinone-2-carboxylate was used as substrate, the predominant product was the 4-4'-linked dimer 4-(2-carboxylato-5,6-dihydroxy-1H-indol-4-yl)-5,6-dihydroxy-1H-indole-2-carboxylate when metal ions were added, but the 4-7'-linked dimer 7-(2-carboxylato-5,6-dihydroxy-1H-indol-4-yl)-5,6-dihydroxy-1H-indole-2-carboxylate when tyrosinase was added.

Defects in TYR result in various forms of albinism. Mutations in TYRP1 in mice result in brown fur, but mutations in the human gene result in a form of oculocutaneous albinism (OCA3).

Reaction steps:
1. L-dopachrome => 5,6-dihydroxyindole-2-carboxylate (EC 5.3.3.12; DOPACHROME-DELTA-ISOMERASE-RXN)
   enzyme: L-dopachrome tautomerase, encoded by CACGENE10121, CACGENE10128, CACGENE15059, CACGENE22335
2. 5,6-dihydroxyindole-2-carboxylate + dioxygen + a reduced two electron carrier => indole-5,6-quinone-2-carboxylate + 2 H2O + an oxidized electron carrier (RXN-11406)
   no enzyme is linked to this step in the database
3. H+ + L-dopachrome => 5,6-dihydroxyindole + CO2 (RXN-11403; spontaneous)
4. 5,6-dihydroxyindole + dioxygen + a reduced two electron carrier => indole-5,6-quinone + 2 H2O + an oxidized electron carrier (RXN-11404)
   no enzyme is linked to this step in the database
5. indole-5,6-quinone + indole-5,6-quinone-2-carboxylate + 5,6-dihydroxyindole-2-carboxylate + 5,6-dihydroxyindole => melanochrome (RXN-11408)
   no enzyme is linked to this step in the database
   follows step 2
6. n melanochrome => eumelanin (RXN-11444)
   no enzyme is linked to this step in the database

Genes (4): CACGENE10121, CACGENE10128, CACGENE15059, CACGENE22335
